L-threonine biosynthesis in Streptomyces auratus AGR0001

Class: Amino-acid biosynthesis. Proteins placed by automatic annotation (unreviewed entries).

Sub-pathway: L-threonine from L-aspartate
Step 1 of 5: aspartate kinase (EC 2.7.2.4). Genes: SU9_018410 (J2K1A2)
  L-aspartate + ATP = 4-phospho-L-aspartate + ADP [RHEA:23776]
Step 2 of 5: aspartate-semialdehyde dehydrogenase (EC 1.2.1.11). Genes: asd (SU9_011050, J1S2U0), asd (SU9_018415, J1S6P5)
  L-aspartate 4-semialdehyde + phosphate + NADP(+) = 4-phospho-L-aspartate + NADPH + H(+) [RHEA:24284]
Step 3 of 5: homoserine dehydrogenase (EC 1.1.1.3). Genes: SU9_023930 (A0A8B1P999)
  L-homoserine + NAD(+) = L-aspartate 4-semialdehyde + NADH + H(+) [RHEA:15757]
  L-homoserine + NADP(+) = L-aspartate 4-semialdehyde + NADPH + H(+) [RHEA:15761]
Step 4 of 5: homoserine kinase (EC 2.7.1.39). Genes: thrB (SU9_023940, J1S9Q5)
  L-homoserine + ATP = O-phospho-L-homoserine + ADP + H(+) [RHEA:13985]
Step 5 of 5: threonine synthase (EC 4.2.3.1). Genes: SU9_023935 (J2K471)
  O-phospho-L-homoserine + H2O = L-threonine + phosphate [RHEA:10840]
